NAD salvage pathway V (PNC V cycle)

Organism: Ricinus communis
Source: CastorbeanCyc enzyme list, placed on PMN pathways by enzyme name (computationally predicted pathway/genome database)

Identifier: PWY3O-4107
Synonyms: Preiss-Handler pathway
Pathway class: NAD Biosynthesis
Linked pathways: β-nicotinate D-ribonucleotide -> NAD de novo biosynthesis II (from tryptophan) -> nicotinate riboside salvage pathway I; nicotinamide -> nicotinamide riboside salvage pathway II; NAD+ -> NAD salvage pathway IV (from nicotinamide riboside)
Evidence in the reference record: computational
References: PMID 11884393

Summary (from the reference record of this pathway):
Nicotinamide adenine dinucleotide (NAD) is an essential cofactor for cellular redox reactions and energy metabolism. NAD also has been shown to be an important substrate in a variety of biological processes, including transcriptional regulation, DNA repair, calcium-dependent signaling pathways, calorie-restriction-mediated life-span extension and age-associated diseases [PMID 12736687, 12648681]. NAD appears to affect these processes by regulating the Sir2p family of NAD-dependent deacetylases (Sirtuins) [PMID 12648681]. 

There are a number of pathways for NAD biosynthesis. In yeast and most other organisms, the two major pathways are de novo synthesis of NAD (the de novo pathway) and regeneration of NAD from its nicotinamide degradation products (the NAD salvage pathway) [PMID 12972620, 12648681]. NAD is synthesized de novo from tryptophan via kynurenine [PMID 12972620]. In this pathway tryptophan is converted to nicotinic acid mononucleotide (NAMN) in 6 enzymatic steps (catalyzed by Bna1-2p, and Bna4-7p) and one non-enzymatic step [PMID 12972620]. At NAMN the de novo pathway converges with the NAD salvage pathway and the last two steps to NAD are shared [PMID 12972620, 12648681]. In the yeast NAD salvage pathway, the vitamin precursors nicotinamide and nicotinic acid are converted to NAMN, the point of convergence with the de novo pathway [PMID 12648681]. The steps from nicotinic acid to NAD were elucidated by Preiss and Handler and are sometimes referred to as the Preiss-Handler pathway [PMID 13416279, 13563526]. Yeast can also import extracellular nicotinic acid into the cell by the permease Tna1p and then convert it into NAD via the Preiss-Handler pathway [PMID 12648681].

There are four additional pathways for synthesizing NAD in yeast: two salvage pathways from the vitamin precursor nicotinamide riboside (NR) and two salvage pathways from nicotinic acid riboside (NaR) [PMID 15137942, 17482543, 17914902]. Three of these salvage pathways converge first with the NAD salvage pathway and then with the de novo pathway, while the fourth, the NR salvage pathway I, is independent of both of these pathways. In the NR salvage pathway I, NR is phosphorylated to nicotinamide mononucleotide by the kinase Nrk1p, and then adenylated to NAD by Nma1p or Nma2p [PMID 15137942]. Bacteria such as Haemophilus influenza that lack the enzymes of the de novo and Preiss-Handler pathway can synthesize NAD from NR and nicotinamide mononucleotide as well [PMID 15137942]. Humans also appear to have this NR salvage pathway [PMID 15137942]. Yeast have a second NR salvage pathway (NR salvage pathway II) that is independent of Nrk1p; in NR salvage pathway II NR is split into a ribosyl product and nicotinamide, which is subsequently converted to NAD via enzymes of the NAD salvage pathway and de novo pathway [PMID 17482543]. The initial steps in the two NaR salvage pathways are similar to those of the NR salvage pathways and are catalyzed by the same enzymes; Nrk1p catalyzes the first step in the NR and NaR salvage pathways I and Urh1p and Pnp1p catalyze the first steps of the NR and NaR salvage pathways II [PMID 17914902].

Reactions in order:
1. nicotinamide + H2O => ammonium + nicotinate (EC 3.5.1.19; NICOTINAMID-RXN)
   enzyme: nicotinamidase, encoded by 28535.T000006, 30128.T000220, 30146.T000129, 29651.T000012, 29806.T000047, 35939.T000002, 29878.T000003
   follows step 5
2. nicotinate + 5-phospho-α-D-ribose 1-diphosphate + ATP + H2O => β-nicotinate D-ribonucleotide + diphosphate + ADP + phosphate (EC 6.3.4.21; NICOTINATEPRIBOSYLTRANS-RXN)
   enzyme: nicotinate phosphoribosyltransferase, encoded by 30115.T000060
3. β-nicotinate D-ribonucleotide + ATP + H+ => nicotinate adenine dinucleotide + diphosphate (EC 2.7.7.18; NICONUCADENYLYLTRAN-RXN)
   enzyme: nicotinate-mononucleotide adenylyltransferase, encoded by 29629.T000019
4. ATP + nicotinate adenine dinucleotide + L-glutamine + H2O => H+ + L-glutamate + AMP + diphosphate + NAD+ (EC 6.3.5.1; NAD-SYNTH-GLN-RXN)
   enzyme: NAD+ synthetase, glutamine dependent, encoded by 45719.T000001, 53691.T000001, 30068.T000022, 30068.T000023, 30068.T000025, 33748.T000002
5. a [histone]-N6-acetyl-L-lysine + NAD+ + H2O => a [histone]-L-lysine + 2''-O-acetyl-ADP-ribose + nicotinamide (EC 2.3.1.286; RXN-15025)
   no enzyme is linked to this step in the database

Genes (15): 28535.T000006, 30128.T000220, 30146.T000129, 29651.T000012, 29806.T000047, 35939.T000002, 29878.T000003, 30115.T000060, 29629.T000019, 45719.T000001, 53691.T000001, 30068.T000022, 30068.T000023, 30068.T000025, 33748.T000002
